L-methionine biosynthesis via de novo pathway in Lineolata rhizophorae

Class: Amino-acid biosynthesis. Proteins placed by automatic annotation (unreviewed entries).

Sub-pathway: L-homoserine from L-aspartate
Step 2 of 3: aspartate-semialdehyde dehydrogenase (EC 1.2.1.11). Genes: BDY21DRAFT_386339 (A0A6A6NZC4)
  L-aspartate 4-semialdehyde + phosphate + NADP(+) = 4-phospho-L-aspartate + NADPH + H(+) [RHEA:24284]
Step 3 of 3: homoserine dehydrogenase (EC 1.1.1.3). Genes: BDY21DRAFT_343096 (A0A6A6P1M0)
  L-homoserine + NADP(+) = L-aspartate 4-semialdehyde + NADPH + H(+) [RHEA:15761]

Not placed at a step:
Other members. Genes: BDY21DRAFT_89746 (A0A6A6PC52)
